Organism: Alkalicaulis satelles. Proteins placed by automatic annotation (unreviewed entries).

Sub-pathway: pyridoxal 5'-phosphate from pyridoxine 5'-phosphate
Step 1 of 1: pyridoxal 5'-phosphate synthase (EC 1.4.3.5). Genes: pdxH (F1654_00670, A0A5M6ZLJ1)
  pyridoxine 5'-phosphate + O2 = pyridoxal 5'-phosphate + H2O2 [RHEA:15149]
  pyridoxamine 5'-phosphate + O2 + H2O = pyridoxal 5'-phosphate + H2O2 + NH4(+) [RHEA:15817]

Pathway: pyridoxal 5'-phosphate salvage (cofactor metabolism) in Alkalicaulis satelles.
